A KEGG organism pathway
Organism: Passer montanus (Eurasian tree sparrow) (Eukaryotes > Animals > Birds > Passeriformes)
Projected from a reference pathway through KEGG orthologs, so not all of it need apply to this organism.

## Genes
120502945: U1 spliceosomal RNA [K14276]
120502946: U1 spliceosomal RNA [K14276]
120502947: U1 spliceosomal RNA [K14276]
120504467: U1 spliceosomal RNA [K14276]
120506319: U1 spliceosomal RNA [K14276]
120509019: U1 spliceosomal RNA [K14276]
120509024: U1 spliceosomal RNA [K14276]
120510805: U1 spliceosomal RNA [K14276]
120495828: U2 spliceosomal RNA [K14277]
120496184: U2 spliceosomal RNA [K14277]
120496185: U2 spliceosomal RNA [K14277]
120497238: U2 spliceosomal RNA [K14277]
120500072: U2 spliceosomal RNA [K14277]
120504505: U2 spliceosomal RNA [K14277]
120506071: U2 spliceosomal RNA [K14277]
120510982: U2 spliceosomal RNA [K14277]
120510386: U4 spliceosomal RNA [K14278]
120497535: U5 spliceosomal RNA [K14279]
120503382: U5 spliceosomal RNA [K14279]
120503387: U5 spliceosomal RNA [K14279]
120503388: U5 spliceosomal RNA [K14279]
120496024: U6 spliceosomal RNA [K14280]
120496031: U6 spliceosomal RNA [K14280]
120497306: U6 spliceosomal RNA [K14280]
120505220: U6 spliceosomal RNA [K14280]
120505702: U6 spliceosomal RNA [K14280]
DDX46 (120498624): probable ATP-dependent RNA helicase DDX46 [K12811; EC 5.6.2.7]
DHX16 (120503962): LOW QUALITY PROTEIN: pre-mRNA-splicing factor ATP-dependent RNA helicase DHX16 [K12813; EC 5.6.2.6]
DHX38 (120496224): pre-mRNA-splicing factor ATP-dependent RNA helicase PRP16 [K12815; EC 5.6.2.6]
CDC40 (120511216): pre-mRNA-processing factor 17 isoform X1 [K12816]
PRPF18 (120512513): pre-mRNA-splicing factor 18 isoform X1 [K12817]
DHX8 (120496671): ATP-dependent RNA helicase DHX8 [K12818; EC 5.6.2.6]
120496587: pre-mRNA-splicing factor SLU7-like [K12819]
SLU7 (120498532): pre-mRNA-splicing factor SLU7 isoform X1 [K12819]
DHX15 (120497362): pre-mRNA-splicing factor ATP-dependent RNA helicase DHX15 [K12820; EC 5.6.2.6]
SNRPB (120497821): small nuclear ribonucleoprotein-associated proteins [K11086]
SNRPD1 (120504997): small nuclear ribonucleoprotein Sm D1 [K11087]
SNRPD2 (120497692): small nuclear ribonucleoprotein Sm D2 isoform X1 [K11096]
SNRPD3 (120510343): small nuclear ribonucleoprotein Sm D3 [K11088]
SNRPE (120499106): small nuclear ribonucleoprotein E [K11097]
SNRPF (120499834): small nuclear ribonucleoprotein F [K11098]
SNRPG (120499140): small nuclear ribonucleoprotein G [K11099]
120507325: LOW QUALITY PROTEIN: U1 small nuclear ribonucleoprotein 70 kDa-like [K11093]
SNRNP70 (120510402): U1 small nuclear ribonucleoprotein 70 kDa [K11093]
SNRPA (120504482): U1 small nuclear ribonucleoprotein [K11091]
SNRPC (120495877): U1 small nuclear ribonucleoprotein [K11095]

Name of this pathway: Spliceosome - Passer montanus (Eurasian tree sparrow)
KEGG pathway pmoa03040
Class: Genetic Information Processing > Transcription
